Organism: Corynebacterium suranareeae. Proteins placed by automatic annotation (unreviewed entries).

Member. Genes: N24_1755 (A0A160PPQ6)
  1,2-di-(9Z-octadecenoyl)-sn-glycero-3-cytidine-5'-diphosphate + 1D-myo-inositol 3-phosphate = 1,2-di-(9Z-octadecenoyl)-sn-glycero-3-phospho-(1D-myo-inositol-3-phosphate) + CMP + H(+) [RHEA:61216]
  a CDP-1,2-diacyl-sn-glycerol + 1D-myo-inositol 3-phosphate = a 1,2-diacyl-sn-glycero-3-phospho-(1D-myo-inositol-3-phosphate) + CMP + H(+) [RHEA:60504]

Pathway: phosphatidylinositol phosphate biosynthesis (phospholipid metabolism) in Corynebacterium suranareeae.
